FAD biosynthesis in Neogale vison

Class: Cofactor biosynthesis. Proteins placed by automatic annotation (unreviewed entries).

Sub-pathway: FAD from FMN
Step 1 of 1: FAD synthase (EC 2.7.7.2). Genes: ENSNVIG00000018446.1 (A0A8C7EUE4)
  FMN + ATP + H(+) = FAD + diphosphate [RHEA:17237]
